# Aminoacyl-tRNA biosynthesis - Francisella uliginis
KEGG pathway frx00970
Organism: Francisella uliginis (Prokaryotes > Bacteria > other Gammaproteobacteria > Francisella)
Projected from a reference pathway through KEGG orthologs, so not all of it need apply to this organism.
Class: Genetic Information Processing > Translation

[Reactions]
* L-Tyrosine => L-Tyrosyl-tRNA(Tyr). ATP + L-Tyrosine + tRNA(Tyr) <=> AMP + Diphosphate + L-Tyrosyl-tRNA(Tyr) (R02918, EC 6.1.1.1). Catalysed by tyrosyl-tRNA synthetase: F7310_04410.
* L-Alanine => L-Alanyl-tRNA. ATP + L-Alanine + tRNA(Ala) <=> AMP + Diphosphate + L-Alanyl-tRNA (R03038, EC 6.1.1.7). Catalysed by alanyl-tRNA synthetase: F7310_05945.
* L-Arginine => L-Arginyl-tRNA(Arg). ATP + L-Arginine + tRNA(Arg) <=> AMP + Diphosphate + L-Arginyl-tRNA(Arg) (R03646, EC 6.1.1.19). Catalysed by arginyl-tRNA synthetase: F7310_03005.
* L-Asparagine => L-Asparaginyl-tRNA(Asn). ATP + L-Asparagine + tRNA(Asn) <=> AMP + Diphosphate + L-Asparaginyl-tRNA(Asn) (R03648, EC 6.1.1.22). Catalysed by asparaginyl-tRNA synthetase: F7310_03845.
* L-Asparaginyl-tRNA(Asn) => L-Aspartyl-tRNA(Asn). L-Asparaginyl-tRNA(Asn) + L-Glutamate + Orthophosphate + ADP <=> L-Aspartyl-tRNA(Asn) + L-Glutamine + ATP + H2O (R04212, EC 6.3.5.6). Catalysed by aspartyl-tRNA(Asn)/glutamyl-tRNA(Gln) amidotransferase subunit A: F7310_09635; aspartyl-tRNA(Asn)/glutamyl-tRNA(Gln) amidotransferase subunit B: gatB (F7310_09630); aspartyl-tRNA(Asn)/glutamyl-tRNA(Gln) amidotransferase subunit C: F7310_09640.
* L-Cysteine => L-Cysteinyl-tRNA(Cys). ATP + L-Cysteine + tRNA(Cys) <=> AMP + Diphosphate + L-Cysteinyl-tRNA(Cys) (R03650, EC 6.1.1.16). Catalysed by cysteinyl-tRNA synthetase: F7310_08830.
* L-Glutamine => Glutaminyl-tRNA. ATP + L-Glutamine + tRNA(Gln) <=> AMP + Diphosphate + Glutaminyl-tRNA (R03652, EC 6.1.1.18). Catalysed by glutaminyl-tRNA synthetase: F7310_07850.
* Glutaminyl-tRNA => L-Glutamyl-tRNA(Gln). Glutaminyl-tRNA + L-Glutamate + Orthophosphate + ADP <=> L-Glutamyl-tRNA(Gln) + L-Glutamine + ATP + H2O (R03905, EC 6.3.5.7). Catalysed by aspartyl-tRNA(Asn)/glutamyl-tRNA(Gln) amidotransferase subunit A: F7310_09635; aspartyl-tRNA(Asn)/glutamyl-tRNA(Gln) amidotransferase subunit B: gatB; aspartyl-tRNA(Asn)/glutamyl-tRNA(Gln) amidotransferase subunit C: F7310_09640.
* Glycine => Glycyl-tRNA(Gly). ATP + Glycine + tRNA(Gly) <=> AMP + Diphosphate + Glycyl-tRNA(Gly) (R03654, EC 6.1.1.14). Catalysed by glycyl-tRNA synthetase alpha chain: F7310_07945; glycyl-tRNA synthetase beta chain: F7310_06205.
* L-Histidine => L-Histidyl-tRNA(His). ATP + L-Histidine + tRNA(His) <=> AMP + Diphosphate + L-Histidyl-tRNA(His) (R03655, EC 6.1.1.21). Catalysed by histidyl-tRNA synthetase: F7310_09465.
* L-Isoleucine => L-Isoleucyl-tRNA(Ile). ATP + L-Isoleucine + tRNA(Ile) <=> AMP + Diphosphate + L-Isoleucyl-tRNA(Ile) (R03656, EC 6.1.1.5). Catalysed by isoleucyl-tRNA synthetase: F7310_02360.
* L-Leucine => L-Leucyl-tRNA. ATP + L-Leucine + tRNA(Leu) <=> AMP + Diphosphate + L-Leucyl-tRNA (R03657, EC 6.1.1.4). Catalysed by leucyl-tRNA synthetase: F7310_05270.
* L-Lysine => L-Lysyl-tRNA. ATP + L-Lysine + tRNA(Lys) <=> AMP + Diphosphate + L-Lysyl-tRNA (R03658, EC 6.1.1.6). Catalysed by lysyl-tRNA synthetase, class II: F7310_00850.
* L-Methionine => L-Methionyl-tRNA. ATP + L-Methionine + tRNA(Met) <=> AMP + Diphosphate + L-Methionyl-tRNA (R03659, EC 6.1.1.10). Catalysed by methionyl-tRNA synthetase: metG (F7310_02500).
* L-Methionyl-tRNA + 10-Formyltetrahydrofolate <=> Tetrahydrofolate + N-Formylmethionyl-tRNA (R03940, EC 2.1.2.9). Catalysed by methionyl-tRNA formyltransferase: F7310_05190, F7310_08420.
* L-Phenylalanine => L-Phenylalanyl-tRNA(Phe). ATP + L-Phenylalanine + tRNA(Phe) <=> AMP + Diphosphate + L-Phenylalanyl-tRNA(Phe) (R03660, EC 6.1.1.20). Catalysed by phenylalanyl-tRNA synthetase alpha chain: F7310_04825; phenylalanyl-tRNA synthetase beta chain: F7310_04830.
* L-Proline => L-Prolyl-tRNA(Pro). ATP + L-Proline + tRNA(Pro) <=> AMP + Diphosphate + L-Prolyl-tRNA(Pro) (R03661, EC 6.1.1.15). Catalysed by prolyl-tRNA synthetase: F7310_07630.
* L-Serine => L-Seryl-tRNA(Ser). ATP + L-Serine + tRNA(Ser) <=> AMP + Diphosphate + L-Seryl-tRNA(Ser) (R03662, EC 6.1.1.11). Catalysed by seryl-tRNA synthetase: F7310_07080.
* L-Threonine => L-Threonyl-tRNA(Thr). ATP + L-Threonine + tRNA(Thr) <=> AMP + Diphosphate + L-Threonyl-tRNA(Thr) (R03663, EC 6.1.1.3). Catalysed by threonyl-tRNA synthetase: F7310_06645.
* L-Tryptophan => L-Tryptophanyl-tRNA(Trp). ATP + L-Tryptophan + tRNA(Trp) <=> AMP + Diphosphate + L-Tryptophanyl-tRNA(Trp) (R03664, EC 6.1.1.2). Catalysed by tryptophanyl-tRNA synthetase: F7310_08455.
* L-Valine => L-Valyl-tRNA(Val). ATP + L-Valine + tRNA(Val) <=> AMP + Diphosphate + L-Valyl-tRNA(Val) (R03665, EC 6.1.1.9). Catalysed by valyl-tRNA synthetase: F7310_01115.
* L-Aspartate => L-Aspartyl-tRNA(Asp). tRNA(Asp) + L-Aspartate + ATP <=> L-Aspartyl-tRNA(Asp) + Diphosphate + AMP (R05577, EC 6.1.1.12). Catalysed by aspartyl-tRNA synthetase: F7310_00660.
* L-Glutamate => L-Glutamyl-tRNA(Glu). tRNA(Glu) + L-Glutamate + ATP <=> L-Glutamyl-tRNA(Glu) + Diphosphate + AMP (R05578, EC 6.1.1.17). Catalysed by glutamyl-tRNA synthetase: F7310_01175.
* L-Serine => L-Seryl-tRNA(Sec). ATP + L-Serine + tRNA(Sec) <=> AMP + Diphosphate + L-Seryl-tRNA(Sec) (R08218, EC 6.1.1.11). Catalysed by seryl-tRNA synthetase: F7310_07080.

[Other genes on the map]
* F7310_03335: tRNA-Ala [K14218]
* F7310_08285: tRNA-Ala [K14218]
* F7310_09835: tRNA-Ala [K14218]
* F7310_08445: tRNA-Arg [K14219]
* F7310_06720: tRNA-Arg [K14219]
* F7310_08685: tRNA-Arg [K14219]
* F7310_07615: tRNA-Asn [K14220]
* F7310_10300: tRNA-Asp [K14221]
* F7310_07565: tRNA-Cys [K14222]
* F7310_00740: tRNA-Gln [K14223]
* F7310_01180: tRNA-Glu [K14224]
* F7310_07570: tRNA-Gly [K14225]
* F7310_09035: tRNA-Gly [K14225]
* F7310_08450: tRNA-Gly [K14225]
* F7310_06715: tRNA-His [K14226]
* F7310_03330: tRNA-Ile [K14227]
* F7310_08290: tRNA-Ile [K14227]
* F7310_09840: tRNA-Ile [K14227]
* F7310_06710: tRNA-Leu [K14228]
* F7310_02885: tRNA-Leu [K14228]
* F7310_09310: tRNA-Leu [K14228]
* F7310_07560: tRNA-Leu [K14228]
* F7310_07100: tRNA-Lys [K14229]
* F7310_01590: tRNA-Met [K14230]
* F7310_02580: tRNA-Met [K14230]
* F7310_09490: tRNA-Met [K14230]
* F7310_06730: tRNA-Phe [K14231]
* F7310_06725: tRNA-Pro [K14232]
* F7310_02080: tRNA-Ser [K14233]
* F7310_04550: tRNA-Ser [K14233]
* F7310_02505: tRNA-Ser [K14233]
* F7310_10305: tRNA-Thr [K14234]
* F7310_09030: tRNA-Thr [K14234]
* F7310_09020: tRNA-Trp [K14235]
* F7310_09040: tRNA-Tyr [K14236]
* F7310_02510: tRNA-Val [K14237]
* F7310_05160: tRNA-Val [K14237]
* F7310_03255: tRNA-Val [K14237]
